Coenzyme metabolism > prenylquinone biosynthesis > accessory protein activities
Erigeron canadensis, MapMan bin assignment (PLAZA 5.0)

Identifier: 7.8.5
Parent bin: Coenzyme metabolism > prenylquinone biosynthesis
Child terms with annotated genes: Coenzyme metabolism > prenylquinone biosynthesis > accessory protein activities > accessory protein (COQ4) (1); Coenzyme metabolism > prenylquinone biosynthesis > accessory protein activities > ABC1-type kinase (COQ8) (1); Coenzyme metabolism > prenylquinone biosynthesis > accessory protein activities > accessory protein (COQ9) (1)

Coenzyme metabolism > prenylquinone biosynthesis > accessory protein activities > accessory protein (COQ4) (1):
ECA233G2368

Coenzyme metabolism > prenylquinone biosynthesis > accessory protein activities > ABC1-type kinase (COQ8) (1):
- ECA236G2058

Coenzyme metabolism > prenylquinone biosynthesis > accessory protein activities > accessory protein (COQ9) (1):
ECA234G3626
